Pathway: Vancomycin resistance - Legionella fallonii
KEGG pathway lfa01502
Organism: Legionella fallonii (Prokaryotes > Bacteria > other Gammaproteobacteria > Legionella)
Projected from a reference pathway through KEGG orthologs, so not all of it need apply to this organism.
Class: Human Diseases > Drug resistance: antimicrobial

[Genes]
  mraY (LFA_2551): phospho-N-acetylmuramoyl-pentapeptide-transferase [K01000; EC 2.7.8.13]
  alr (LFA_2093): alanine racemase [K01775; EC 5.1.1.1]
  ddl (LFA_2546): D-alanine-D-alanine ligase [K01921; EC 6.3.2.4]
  murF (LFA_2552): UDP-N-acetylmuramoyl-tripeptide--D-alanyl-D-alanine ligase [K01929; EC 6.3.2.10]
  murG (LFA_0848): UDP-N-acetylglucosamine--N-acetylmuramyl-(pentapeptide) pyrophosphoryl-undecaprenol N-acetylglucosamine transferase [K02563; EC 2.4.1.227]
  vanX (LFA_2512): zinc D-Ala-D-Ala dipeptidase [K08641; EC 3.4.13.22]
